Tetrahydrofolylpolyglutamate biosynthesis in Ursus maritimus

Class: Cofactor biosynthesis. Proteins placed by automatic annotation (unreviewed entries).

Member: tetrahydrofolate synthase (EC 6.3.2.17). Genes: FPGS (A0A8M1FWY1)
  (6S)-5,6,7,8-tetrahydrofolyl-(gamma-L-Glu)(n) + L-glutamate + ATP = (6S)-5,6,7,8-tetrahydrofolyl-(gamma-L-Glu)(n+1) + ADP + phosphate + H(+) [RHEA:10580]
